A KEGG organism pathway
Organism: Candidatus Beckwithbacteria bacterium GW2011_GWC1_49_16 (Prokaryotes > Bacteria > Bacteria incertae sedis > Bacteria candidate phyla)
The steps and any description are KEGG's general ones. This genome's genes are matched to them by orthology.

[Reactions]
* L-Citrulline + L-Aspartate => N-(L-Arginino)succinate. ATP + L-Citrulline + L-Aspartate <=> AMP + Diphosphate + N-(L-Arginino)succinate (R01954, EC 6.3.4.5). Catalysed by argininosuccinate synthase: UY43_C0001G0338.
* L-Glutamate <=> Ammonia. L-Glutamate + NAD+ + H2O <=> 2-Oxoglutarate + Ammonia + NADH + H+ (R00243, EC 1.4.1.3). Catalysed by glutamate dehydrogenase (NAD(P)+): UY43_C0001G0488.
* L-Glutamate <=> Ammonia. L-Glutamate + NADP+ + H2O <=> 2-Oxoglutarate + Ammonia + NADPH + H+ (R00248, EC 1.4.1.3). Catalysed by glutamate dehydrogenase (NAD(P)+): UY43_C0001G0488.
* 2-Oxoglutarate => L-Glutamate. L-Aspartate + 2-Oxoglutarate <=> Oxaloacetate + L-Glutamate (R00355, EC 2.6.1.1). Catalysed by aspartate aminotransferase: UY43_C0001G0378, UY43_C0001G0142.

The pathway described above: Arginine biosynthesis - Candidatus Beckwithbacteria bacterium GW2011_GWC1_49_16
KEGG pathway mib00220
Class: Metabolism > Amino acid metabolism
